# Multi-process regulation > circadian clock system > evening oscillator protein (TOC1)

Organism: Gossypium hirsutum
Source: MapMan bin assignment (PLAZA 5.0)

Genes assigned to this bin (3):
- Gohir.D07G083200
- Gohir.A03G067700
- Gohir.D03G094200

Identifier: 27.1.3
Parent bin: Multi-process regulation > circadian clock system
